Organism: Ferrovum myxofaciens. Proteins placed by automatic annotation (unreviewed entries).

Sub-pathway: menaquinol from 1,4-dihydroxy-2-naphthoate
Step 2 of 2: demethylmenaquinone methyltransferase (EC 2.1.1.163); 2-methoxy-6-polyprenyl-1,4-benzoquinol methylase (EC 2.1.1.201). Genes: ubiE_1 (FEMY_00260, A0A859A7N8)
  a 2-demethylmenaquinol + S-adenosyl-L-methionine = a menaquinol + S-adenosyl-L-homocysteine + H(+) [RHEA:42640]
  a 2-methoxy-6-(all-trans-polyprenyl)benzene-1,4-diol + S-adenosyl-L-methionine = a 5-methoxy-2-methyl-3-(all-trans-polyprenyl)benzene-1,4-diol + S-adenosyl-L-homocysteine + H(+) [RHEA:28286]

Pathway: menaquinone biosynthesis (quinol/quinone metabolism) in Ferrovum myxofaciens.
